Adenosylcobalamin biosynthesis in Pedobacter paludis

Class: Cofactor biosynthesis. Proteins placed by automatic annotation (unreviewed entries).

Sub-pathway: adenosylcobalamin from cob(II)yrinate a,c-diamide
Step 2 of 7: corrinoid adenosyltransferase (EC 2.5.1.17). Genes: DF947_03580 (A0A317F3J0)
  2 cob(II)alamin + reduced [electron-transfer flavoprotein] + 2 ATP = 2 adenosylcob(III)alamin + 2 triphosphate + oxidized [electron-transfer flavoprotein] + 3 H(+) [RHEA:28671]
  2 cob(II)yrinate a,c diamide + reduced [electron-transfer flavoprotein] + 2 ATP = 2 adenosylcob(III)yrinate a,c-diamide + 2 triphosphate + oxidized [electron-transfer flavoprotein] + 3 H(+) [RHEA:11528]
